A KEGG organism pathway
Organism: Mageeibacillus indolicus (Prokaryotes > Bacteria > Clostridia > Mageeibacillus)
Projected from a reference pathway through KEGG orthologs, so not all of it need apply to this organism.

## Genes
* rpoB (HMPREF0868_0195): DNA-directed RNA polymerase, beta subunit [K03043; EC 2.7.7.6]
* rpoC (HMPREF0868_0196): DNA-directed RNA polymerase, beta' subunit [K03046; EC 2.7.7.6]
* rpoA (HMPREF0868_1512): DNA-directed RNA polymerase, alpha subunit [K03040; EC 2.7.7.6]
* rpoZ (HMPREF0868_1483): DNA-directed RNA polymerase, omega subunit [K03060; EC 2.7.7.6]

The pathway described above: RNA polymerase - Mageeibacillus indolicus
KEGG pathway clo03020
Class: Genetic Information Processing > Transcription
